Protein pupylation in Mycobacteroides stephanolepidis

Class: Protein modification. Proteins placed by automatic annotation (unreviewed entries).

Other members. Genes: pafA (MSTE_02123, A0A1Z4EWW2)
